DTDP-L-rhamnose biosynthesis in Christiangramia salexigens

Class: Carbohydrate biosynthesis. Proteins placed by automatic annotation (unreviewed entries).

Member: dTDP-4-dehydrorhamnose 3,5-epimerase (EC 5.1.3.13). Genes: LPB144_10520 (A0A1L3J6S0)
  dTDP-4-dehydro-6-deoxy-alpha-D-glucose = dTDP-4-dehydro-beta-L-rhamnose [RHEA:16969]
Member: dTDP-4-dehydrorhamnose reductase (EC 1.1.1.133). Genes: LPB144_04035 (A0A1L3J3C3), LPB144_10525 (A0A1L3J6P2)
  dTDP-beta-L-rhamnose + NADP(+) = dTDP-4-dehydro-beta-L-rhamnose + NADPH + H(+) [RHEA:21796]
